Organism: Arachis hypogaea

Inferred computationally, by protein orthology, from the curated rice pathway; names of forms and residue numbers follow that pathway's proteins.

Steps (the source gives no order):

Step 1: isopentenyl-diphosphate delta-isomerase
Reaction: IPPP → DMAPP
Location: plastid stroma
Catalyst: Homologues of hydrolase (LOC_OS05G34180.1), isopentenyl-diphosphate delta-isomerase activity (EC 5.3.3.2)
Where:
  IPPP = isopentenyl diphosphate(3-)
  DMAPP = prenyl diphosphate
  Homologues of hydrolase (LOC_OS05G34180.1) = any of LOC112797569, LOC112744261
Follows, from another pathway: 1-hydroxy-2-methyl-2-(E)-butenyl 4-diphosphate+NAD(P)H+H+->delta3-isopentenyl-PP+NAD(P)++H2O

Step 2: a trans-polyisoprenyln-PP+delta3-isopentenyl-PP->a trans-polyisoprenyln-PP+diphosphate
Reaction: a trans-polyisoprenyln-PP + IPPP → a trans-polyisoprenyln-PP + PPi
Location: plastid stroma
Catalyst: Homologues of polyprenyl synthetase (LOC_OS05G50550.1), transferase activity, transferring alkyl or aryl (other than methyl) groups (EC 2.5, 2.5.1)
Where:
  Homologues of polyprenyl synthetase (LOC_OS05G50550.1) = any of LOC112703489, arahy.Tifrunner.gnm2.ann2.Ah18g234100

Step 3: di-trans,poly-cis-decaprenylcistransferase
Reaction: a cis,trans-polyisoprenyln-PP + IPPP → a cis,trans-polyisoprenyln-PP + PPi
Location: plastid stroma
Catalyst: Homologues of dehydrodolichyl diphosphate synthase (LOC_OS07G41680.1), transferase activity, transferring alkyl or aryl (other than methyl) groups (EC 2.5, 2.5.1)
Where:
  Homologues of dehydrodolichyl diphosphate synthase (LOC_OS07G41680.1) = any of LOC112772048, LOC112721979, LOC112783128, LOC112729782, LOC112707716, LOC112717740, LOC112797180, LOC112723826, arahy.Tifrunner.gnm2.ann2.Ah05g160500, arahy.Tifrunner.gnm2.ann2.Ah09g176300

Members (14): LOC112703489, LOC112707716, LOC112717740, LOC112721979, LOC112723826, LOC112729782, LOC112744261, LOC112772048, LOC112783128, LOC112797180, LOC112797569, arahy.Tifrunner.gnm2.ann2.Ah05g160500, arahy.Tifrunner.gnm2.ann2.Ah09g176300, arahy.Tifrunner.gnm2.ann2.Ah18g234100

Pathway: Polyisoprenoid biosynthesis
Plant Reactome R-AHY-1119367; GO: isoprenoid biosynthetic process (GO:0008299)

Parent pathway: Secondary metabolism